Organism: Calocera viscosa TUFC12733. Proteins placed by automatic annotation (unreviewed entries).

Sub-pathway: L-glutamate from L-proline
Step 2 of 2: L-glutamate gamma-semialdehyde dehydrogenase (EC 1.2.1.88). Genes: CALVIDRAFT_510402 (A0A167QWN1)
  L-glutamate 5-semialdehyde + NAD(+) + H2O = L-glutamate + NADH + 2 H(+) [RHEA:30235]

Pathway: L-proline degradation into L-glutamate (amino-acid degradation) in Calocera viscosa TUFC12733.
